Protoporphyrin-IX biosynthesis in Streptomyces olivochromogenes

Class: Porphyrin-containing compound metabolism. Proteins placed by automatic annotation (unreviewed entries).

Sub-pathway: 5-aminolevulinate from L-glutamyl-tRNA(Glu)
Step 1 of 2: glutamyl-tRNA reductase (EC 1.2.1.70). Genes: hemA (SO3561_04094, A0A250VEG3)
  (S)-4-amino-5-oxopentanoate + tRNA(Glu) + NADP(+) = L-glutamyl-tRNA(Glu) + NADPH + H(+) [RHEA:12344]
Step 2 of 2: glutamate-1-semialdehyde 2,1-aminomutase (EC 5.4.3.8). Genes: hemL (SO3561_04047, A0A250VED6)
  (S)-4-amino-5-oxopentanoate = 5-aminolevulinate [RHEA:14265]

Sub-pathway: coproporphyrinogen-III from 5-aminolevulinate
Step 1 of 4: porphobilinogen synthase (EC 4.2.1.24). Genes: hemB (SO3561_04091, A0A250VEH9)
  2 5-aminolevulinate = porphobilinogen + 2 H2O + H(+) [RHEA:24064]
Step 4 of 4: uroporphyrinogen decarboxylase (EC 4.1.1.37). Genes: hemE (SO3561_05318, A0A250VHW1)
  uroporphyrinogen III + 4 H(+) = coproporphyrinogen III + 4 CO2 [RHEA:19865]
